Organism: Brassica oleracea var. oleracea
Source: Boleracea_oleraceaCyc enzyme list, placed on PMN pathways by enzyme name (computationally predicted pathway/genome database)

Steps:
1. feruloyl-CoA + 16-hydroxypalmitate => coenzyme A + 16-feruloyloxypalmitate (EC 2.3.1.188)
   enzyme: omega-hydroxypalmitate O-feruloyl transferase, encoded by Bo5g003820, Bo7g115510, Bo1g078330, Bo6g099300, Bo2g051320, Bo3g103300, Bo4g140770, Bo8g077250, Bo6g064900, Bo1g078340

Genes (10): Bo5g003820, Bo7g115510, Bo1g078330, Bo6g099300, Bo2g051320, Bo3g103300, Bo4g140770, Bo8g077250, Bo6g064900, Bo1g078340

This is the pathway esterified suberin biosynthesis

Identifier: PWY-7120
Pathway class: Metabolic Clusters; Plant Cell Structures
Linked pathways: 16-hydroxypalmitate -> suberin monomers biosynthesis
Evidence in the reference record: experimental
References: PMID 19759341, 19846769, 17259262

Summary (from the reference record of this pathway):
Suberin is a polymeric plant cell wall constituent mainly found in the epidermal tissues of underground plant parts. Suberin consists of two domains, a polyaromatic and a polyaliphatic domain. The polyaromatics are predominately located within the primary cell wall, and the polyaliphatics are located between the primary cell wall and the plasmalemma. The two domains are supposed to be cross-linked. Esterification of the different aliphatic monomers to the aromatic components and glycerol may be an important means of achieving the cross-linking that is required to form a protective hydrophobic polymeric matrix [PMID 19846769].
